Protein biosynthesis > ribosome biogenesis > rRNA biosynthesis > rRNA processing factor (IRP1)
Phyllostachys edulis, MapMan bin assignment (PLAZA 5.0)

Identifier: 17.1.1.4
Parent bin: Protein biosynthesis > ribosome biogenesis > rRNA biosynthesis

Genes assigned to this bin (9):
PH02Gene03987, PH02Gene07117, PH02Gene09803, PH02Gene14309, PH02Gene15964, PH02Gene16366, PH02Gene17024, PH02Gene36430, PH02Gene49059
